Chromatin organisation > histone chaperone activities > CAF1 histone chaperone complex > component CAF1a/FAS1
Glycine max, MapMan bin assignment (PLAZA 5.0)

Identifier: 12.2.1.1
Parent bin: Chromatin organisation > histone chaperone activities > CAF1 histone chaperone complex

Genes assigned to this bin (2):
- LOC100802884 (chromatin assembly factor 1 subunit FAS1)
- LOC100811035 (chromatin assembly factor 1 subunit FAS1)
